Streptomycin biosynthesis - Pseudomonas cucumis
KEGG pathway pcuc00521
Organism: Pseudomonas cucumis (Prokaryotes > Bacteria > other Gammaproteobacteria > Pseudomonas)
Projected from a reference pathway through KEGG orthologs, so not all of it need apply to this organism.
Only part of this genome's gene assignments is listed here.
Class: Metabolism > Biosynthesis of other secondary metabolites

dTDP-L-Rha biosynthesis, Glc-1P => dTDP-L-Rha (module M00793, complete in this genome):
Step 1: D-Glucose 1-phosphate => dTDP-glucose. dTTP + D-Glucose 1-phosphate <=> Diphosphate + dTDP-glucose (R02328, EC 2.7.7.24). Catalysed by glucose-1-phosphate thymidylyltransferase: rfbA (PSH97_10790), rfbA (PSH97_20175).
Step 2: dTDP-glucose => dTDP-4-oxo-6-deoxy-D-glucose. dTDP-glucose <=> dTDP-4-oxo-6-deoxy-D-glucose + H2O (R06513, EC 4.2.1.46). Catalysed by dTDP-glucose 4,6-dehydratase: rfbB (PSH97_10785), rfbB (PSH97_20185).
Step 3: dTDP-4-oxo-6-deoxy-D-glucose <=> dTDP-4-dehydro-beta-L-rhamnose (R06514, EC 5.1.3.13). Catalysed by dTDP-4-dehydrorhamnose 3,5-epimerase: rfbC (PSH97_01305), PSH97_07820, rfbC (PSH97_10795).
Step 4: dTDP-4-dehydro-beta-L-rhamnose => dTDP-L-rhamnose. dTDP-L-rhamnose + NADP+ <=> dTDP-4-dehydro-beta-L-rhamnose + NADPH + H+ (R02777, EC 1.1.1.133). Catalysed by dTDP-4-dehydrorhamnose reductase: rfbD (PSH97_20180), PSH97_24865.

Further reactions:
  D-Glucose 1-phosphate <=> D-Glucose 6-phosphate (R08639, EC 5.4.2.2). Catalysed by phosphoglucomutase: pgm (PSH97_13875).
  1D-myo-Inositol 3-phosphate => myo-Inositol. 1D-myo-Inositol 3-phosphate + H2O <=> myo-Inositol + Orthophosphate (R01187, EC 3.1.3.25). Catalysed by myo-inositol-1(or 4)-monophosphatase: suhB (PSH97_22675).
  myo-Inositol => 2,4,6/3,5-Pentahydroxycyclohexanone. myo-Inositol + NAD+ <=> 2,4,6/3,5-Pentahydroxycyclohexanone + NADH + H+ (R01183, EC 1.1.1.18). Catalysed by myo-inositol 2-dehydrogenase / D-chiro-inositol 1-dehydrogenase: PSH97_11910, PSH97_17285.
  D-Glucose => D-Glucose 6-phosphate. ATP + D-Glucose <=> ADP + D-Glucose 6-phosphate (R00299, EC 2.7.1.2). Catalysed by glucokinase: PSH97_21325.

Modules complete in this genome:
  dTDP-L-Rha biosynthesis, Glc-1P => dTDP-L-Rha (M00793)
